# Photosynthesis > photophosphorylation > photosystem II > repair and reassembly cycle > assembly factor (MET1)

Organism: Setaria italica
Source: MapMan bin assignment (PLAZA 5.0)

Genes assigned to this bin (1):
- Seita.2G046600

Identifier: 1.1.1.4.7
Parent bin: Photosynthesis > photophosphorylation > photosystem II > repair and reassembly cycle
